Cell wall organisation > sporopollenin > export > sporopollenin precursor exporter
Populus trichocarpa, MapMan bin assignment (PLAZA 5.0)

Identifier: 21.8.2.1
Parent bin: Cell wall organisation > sporopollenin > export

Genes assigned to this bin (1):
- LOC7485127 (ABC transporter G family member 26)
